# Fatty acid degradation - Ahniella affigens
KEGG pathway xba00071
Organism: Ahniella affigens (Prokaryotes > Bacteria > other Gammaproteobacteria > Ahniella)
Genes are placed on KEGG's reference pathway by orthology. The organism may not use every step.
Class: Metabolism > Lipid metabolism

beta-Oxidation (module M00087, complete in this genome)
Step 1: Palmitoyl-CoA => trans-Hexadec-2-enoyl-CoA. Palmitoyl-CoA + FAD <=> trans-Hexadec-2-enoyl-CoA + FADH2 (R01279, EC 1.3.8.7, 1.3.99.-). Catalysed by acyl-CoA dehydrogenase: C7S18_09885; acyl-CoA dehydrogenase: fadE (C7S18_15040).
Step 2: trans-Hexadec-2-enoyl-CoA <=> (S)-3-Hydroxyhexadecanoyl-CoA. (S)-3-Hydroxyhexadecanoyl-CoA <=> trans-Hexadec-2-enoyl-CoA + H2O (R04738, EC 4.2.1.17). Catalysed by 3-hydroxyacyl-CoA dehydrogenase / enoyl-CoA hydratase / 3-hydroxybutyryl-CoA epimerase: C7S18_11655.
Step 3: (S)-3-Hydroxyhexadecanoyl-CoA <=> 3-Oxopalmitoyl-CoA. (S)-3-Hydroxyhexadecanoyl-CoA + NAD+ <=> 3-Oxopalmitoyl-CoA + NADH + H+ (R04737, EC 1.1.1.35). Catalysed by 3-hydroxyacyl-CoA dehydrogenase / enoyl-CoA hydratase / 3-hydroxybutyryl-CoA epimerase: C7S18_11655; 3-hydroxyacyl-CoA dehydrogenase: C7S18_01245.
Step 4: 3-Oxopalmitoyl-CoA <=> Tetradecanoyl-CoA + Acetyl-CoA. Tetradecanoyl-CoA + Acetyl-CoA <=> CoA + 3-Oxopalmitoyl-CoA (R03991, EC 2.3.1.16). Catalysed by acetyl-CoA acyltransferase: C7S18_01250.
Step 5: Tetradecanoyl-CoA => trans-Tetradec-2-enoyl-CoA. Tetradecanoyl-CoA + FAD <=> trans-Tetradec-2-enoyl-CoA + FADH2 (R03990, EC 1.3.8.7, 1.3.99.-). Catalysed by acyl-CoA dehydrogenase: C7S18_09885; acyl-CoA dehydrogenase: fadE.
Step 6: trans-Tetradec-2-enoyl-CoA <=> (S)-3-Hydroxytetradecanoyl-CoA. (S)-3-Hydroxytetradecanoyl-CoA <=> trans-Tetradec-2-enoyl-CoA + H2O (R04740, EC 4.2.1.17). Catalysed by 3-hydroxyacyl-CoA dehydrogenase / enoyl-CoA hydratase / 3-hydroxybutyryl-CoA epimerase: C7S18_11655.
Step 7: (S)-3-Hydroxytetradecanoyl-CoA <=> 3-Oxotetradecanoyl-CoA. (S)-3-Hydroxytetradecanoyl-CoA + NAD+ <=> 3-Oxotetradecanoyl-CoA + NADH (R04739, EC 1.1.1.35). Catalysed by 3-hydroxyacyl-CoA dehydrogenase / enoyl-CoA hydratase / 3-hydroxybutyryl-CoA epimerase: C7S18_11655; 3-hydroxyacyl-CoA dehydrogenase: C7S18_01245.
Step 8: 3-Oxotetradecanoyl-CoA <=> Lauroyl-CoA + Acetyl-CoA. Lauroyl-CoA + Acetyl-CoA <=> CoA + 3-Oxotetradecanoyl-CoA (R03858, EC 2.3.1.16). Catalysed by acetyl-CoA acyltransferase: C7S18_01250.
Step 9: Lauroyl-CoA => 2-trans-Dodecenoyl-CoA. Lauroyl-CoA + FAD <=> 2-trans-Dodecenoyl-CoA + FADH2 (R03857, EC 1.3.8.7, 1.3.99.-). Catalysed by acyl-CoA dehydrogenase: C7S18_09885; acyl-CoA dehydrogenase: fadE.
Step 10: 2-trans-Dodecenoyl-CoA <=> (S)-3-Hydroxydodecanoyl-CoA. (S)-3-Hydroxydodecanoyl-CoA <=> 2-trans-Dodecenoyl-CoA + H2O (R04170, EC 4.2.1.17). Catalysed by 3-hydroxyacyl-CoA dehydrogenase / enoyl-CoA hydratase / 3-hydroxybutyryl-CoA epimerase: C7S18_11655.
Step 11: (S)-3-Hydroxydodecanoyl-CoA <=> 3-Oxododecanoyl-CoA. (S)-3-Hydroxydodecanoyl-CoA + NAD+ <=> 3-Oxododecanoyl-CoA + NADH + H+ (R04741, EC 1.1.1.35). Catalysed by 3-hydroxyacyl-CoA dehydrogenase / enoyl-CoA hydratase / 3-hydroxybutyryl-CoA epimerase: C7S18_11655; 3-hydroxyacyl-CoA dehydrogenase: C7S18_01245.
Step 12: 3-Oxododecanoyl-CoA <=> Decanoyl-CoA + Acetyl-CoA. Decanoyl-CoA + Acetyl-CoA <=> CoA + 3-Oxododecanoyl-CoA (R04742, EC 2.3.1.16). Catalysed by acetyl-CoA acyltransferase: C7S18_01250.
Step 13: Decanoyl-CoA => trans-Dec-2-enoyl-CoA. Decanoyl-CoA + FAD <=> trans-Dec-2-enoyl-CoA + FADH2 (R04754, EC 1.3.8.7, 1.3.99.-). Catalysed by acyl-CoA dehydrogenase: C7S18_09885; acyl-CoA dehydrogenase: fadE.
Step 14: trans-Dec-2-enoyl-CoA <=> (S)-Hydroxydecanoyl-CoA. (S)-Hydroxydecanoyl-CoA <=> trans-Dec-2-enoyl-CoA + H2O (R04744, EC 4.2.1.17). Catalysed by 3-hydroxyacyl-CoA dehydrogenase / enoyl-CoA hydratase / 3-hydroxybutyryl-CoA epimerase: C7S18_11655.
Step 15: (S)-Hydroxydecanoyl-CoA <=> 3-Oxodecanoyl-CoA. (S)-Hydroxydecanoyl-CoA + NAD+ <=> 3-Oxodecanoyl-CoA + NADH + H+ (R04743, EC 1.1.1.35). Catalysed by 3-hydroxyacyl-CoA dehydrogenase: C7S18_01245.
Step 16: 3-Oxodecanoyl-CoA <=> Octanoyl-CoA + Acetyl-CoA. Octanoyl-CoA + Acetyl-CoA <=> CoA + 3-Oxodecanoyl-CoA (R03778, EC 2.3.1.16). Catalysed by acetyl-CoA acyltransferase: C7S18_01250.
Step 17: Octanoyl-CoA => trans-Oct-2-enoyl-CoA. Octanoyl-CoA + FAD <=> trans-Oct-2-enoyl-CoA + FADH2 (R03777, EC 1.3.8.7, 1.3.99.-). Catalysed by acyl-CoA dehydrogenase: C7S18_09885; acyl-CoA dehydrogenase: fadE.
Step 18: trans-Oct-2-enoyl-CoA <=> (S)-3-Hydroxyoctanoyl-CoA. (S)-3-Hydroxyoctanoyl-CoA <=> trans-Oct-2-enoyl-CoA + H2O (R04746, EC 4.2.1.17). Catalysed by 3-hydroxyacyl-CoA dehydrogenase / enoyl-CoA hydratase / 3-hydroxybutyryl-CoA epimerase: C7S18_11655.
Step 19: (S)-3-Hydroxyoctanoyl-CoA <=> 3-Oxooctanoyl-CoA. (S)-3-Hydroxyoctanoyl-CoA + NAD+ <=> 3-Oxooctanoyl-CoA + NADH + H+ (R04745, EC 1.1.1.35). Catalysed by 3-hydroxyacyl-CoA dehydrogenase / enoyl-CoA hydratase / 3-hydroxybutyryl-CoA epimerase: C7S18_11655; 3-hydroxyacyl-CoA dehydrogenase: C7S18_01245.
Step 20: 3-Oxooctanoyl-CoA <=> Hexanoyl-CoA + Acetyl-CoA. Hexanoyl-CoA + Acetyl-CoA <=> CoA + 3-Oxooctanoyl-CoA (R04747, EC 2.3.1.16). Catalysed by acetyl-CoA acyltransferase: C7S18_01250.
Step 21: Hexanoyl-CoA => trans-Hex-2-enoyl-CoA. Hexanoyl-CoA + FAD <=> trans-Hex-2-enoyl-CoA + FADH2 (R04751, EC 1.3.8.7, 1.3.99.-). Catalysed by acyl-CoA dehydrogenase: C7S18_09885; acyl-CoA dehydrogenase: fadE.
Step 22: trans-Hex-2-enoyl-CoA <=> (S)-Hydroxyhexanoyl-CoA. (S)-Hydroxyhexanoyl-CoA <=> trans-Hex-2-enoyl-CoA + H2O (R04749, EC 4.2.1.17). Catalysed by 3-hydroxyacyl-CoA dehydrogenase / enoyl-CoA hydratase / 3-hydroxybutyryl-CoA epimerase: C7S18_11655.
Step 23: (S)-Hydroxyhexanoyl-CoA <=> 3-Oxohexanoyl-CoA. (S)-Hydroxyhexanoyl-CoA + NAD+ <=> 3-Oxohexanoyl-CoA + NADH + H+ (R04748, EC 1.1.1.35). Catalysed by 3-hydroxyacyl-CoA dehydrogenase / enoyl-CoA hydratase / 3-hydroxybutyryl-CoA epimerase: C7S18_11655; 3-hydroxyacyl-CoA dehydrogenase: C7S18_01245.
Step 24: 3-Oxohexanoyl-CoA <=> Butanoyl-CoA + Acetyl-CoA. Acetyl-CoA + Butanoyl-CoA <=> CoA + 3-Oxohexanoyl-CoA (R01177, EC 2.3.1.16, 2.3.1.9). Catalysed by acetyl-CoA C-acetyltransferase: C7S18_11770, C7S18_20140; acetyl-CoA acyltransferase: C7S18_01250.
Step 25: Butanoyl-CoA => Crotonoyl-CoA. Butanoyl-CoA + FAD <=> FADH2 + Crotonoyl-CoA (R01175, EC 1.3.8.7, 1.3.99.-). Catalysed by acyl-CoA dehydrogenase: C7S18_09885; acyl-CoA dehydrogenase: fadE.
Step 26: Crotonoyl-CoA <=> (S)-3-Hydroxybutanoyl-CoA. (S)-3-Hydroxybutanoyl-CoA <=> Crotonoyl-CoA + H2O (R03026, EC 4.2.1.17). Catalysed by 3-hydroxyacyl-CoA dehydrogenase / enoyl-CoA hydratase / 3-hydroxybutyryl-CoA epimerase: C7S18_11655.
Step 27: (S)-3-Hydroxybutanoyl-CoA <=> Acetoacetyl-CoA. (S)-3-Hydroxybutanoyl-CoA + NAD+ <=> Acetoacetyl-CoA + NADH + H+ (R01975, EC 1.1.1.35). Catalysed by 3-hydroxyacyl-CoA dehydrogenase / enoyl-CoA hydratase / 3-hydroxybutyryl-CoA epimerase: C7S18_11655; 3-hydroxyacyl-CoA dehydrogenase: C7S18_01245.
Step 28: Acetoacetyl-CoA <=> Acetyl-CoA. 2 Acetyl-CoA <=> CoA + Acetoacetyl-CoA (R00238, EC 2.3.1.16, 2.3.1.9). Catalysed by acetyl-CoA C-acetyltransferase: C7S18_11770, C7S18_20140; acetyl-CoA acyltransferase: C7S18_01250.

Further reactions
* Hexadecanoic acid <=> Palmitoyl-CoA. ATP + Hexadecanoic acid + CoA <=> AMP + Palmitoyl-CoA + Diphosphate (R01280, EC 6.2.1.3). Catalysed by long-chain-fatty-acid---CoA ligase: C7S18_16985, C7S18_21785, C7S18_08730.
* (S)-3-Hydroxybutanoyl-CoA <=> (R)-3-Hydroxybutanoyl-CoA (R03276, EC 5.1.2.3). Catalysed by 3-hydroxyacyl-CoA dehydrogenase / enoyl-CoA hydratase / 3-hydroxybutyryl-CoA epimerase: C7S18_11655.
* Glutaryl-CoA => Crotonoyl-CoA. Glutaryl-CoA + FAD <=> FADH2 + Crotonoyl-CoA + CO2 (R02487, EC 1.3.8.6). Catalysed by glutaryl-CoA dehydrogenase: C7S18_12840.
* Primary alcohol <=> Aldehyde. Primary alcohol + NAD+ <=> Aldehyde + NADH + H+ (R00623, EC 1.1.1.1). Catalysed by S-(hydroxymethyl)glutathione dehydrogenase / alcohol dehydrogenase: C7S18_14150.
* Oxidized rubredoxin => Reduced rubredoxin. 2 Reduced rubredoxin + NAD+ + H+ <=> 2 Oxidized rubredoxin + NADH (R02000, EC 1.18.1.1). Catalysed by rubredoxin---NAD+ reductase: C7S18_09175.

Modules complete in this genome
* beta-Oxidation, acyl-CoA synthesis (M00086)
* beta-Oxidation (M00087)
